Organism: Zea mays
Source: MapMan bin assignment (MapMan store resource 537)

Subgroup 1 (1):
LOC103649231

Subgroup 2 (1):
- LOC103625954 (protein CASP)

Subgroup 3 (2):
LOC100382765, LOC103636659

Subgroup 4 (6):
- LOC100278586 (Golgin candidate 2)
- LOC103627254 (golgin candidate 2)
- LOC103638352 (golgin candidate 2)
- LOC103652851 (golgin candidate 2)
- Zm00001d002554
- Zm00001d018585

Subgroup 5 (1):
- LOC103643309 (golgin candidate 4)

Subgroup 6 (2):
- LOC103635328 (golgin candidate 5)
- LOC103630722 (golgin candidate 5)

Subgroup 7 (2):
- LOC103640962 (golgin candidate 6)
- Zm00001d041693

MapMan bin: Vesicle trafficking > multi-pathway trafficking regulation > vesicle tethering > Golgin-mediated tethering
Identifier: 22.5.2.10
Parent bin: Vesicle trafficking > multi-pathway trafficking regulation > vesicle tethering
Child terms with annotated genes: Vesicle trafficking > multi-pathway trafficking regulation > vesicle tethering > Golgin-mediated tethering > golgin (GRIP) (1); Vesicle trafficking > multi-pathway trafficking regulation > vesicle tethering > Golgin-mediated tethering > golgin (CASP) (1); Vesicle trafficking > multi-pathway trafficking regulation > vesicle tethering > Golgin-mediated tethering > golgin (GC1) (2); Vesicle trafficking > multi-pathway trafficking regulation > vesicle tethering > Golgin-mediated tethering > golgin (GC2) (6); Vesicle trafficking > multi-pathway trafficking regulation > vesicle tethering > Golgin-mediated tethering > golgin (GC3/GC4) (1); Vesicle trafficking > multi-pathway trafficking regulation > vesicle tethering > Golgin-mediated tethering > golgin (GC5/TMF) (2); Vesicle trafficking > multi-pathway trafficking regulation > vesicle tethering > Golgin-mediated tethering > golgin (GC6) (2)
